Organism: Homarus americanus. Proteins placed by automatic annotation (unreviewed entries).

Member: UDP-glucose--hexose-1-phosphate uridylyltransferase (EC 2.7.7.12). Genes: GALT-L (Hamer_G003413, A0A8J5TLA2)
  alpha-D-galactose 1-phosphate + UDP-alpha-D-glucose = alpha-D-glucose 1-phosphate + UDP-alpha-D-galactose [RHEA:13989]
Member: aldose 1-epimerase (EC 5.1.3.3). Genes: YMR099C-L (Hamer_G004284, A0A8J5JR27), GALM-L (Hamer_G013315, A0A8J5K9R1)
  alpha-D-galactose = beta-D-galactose [RHEA:28675]

Pathway: galactose metabolism (carbohydrate metabolism) in Homarus americanus.
